L-tryptophan degradation via kynurenine pathway in Fictibacillus macauensis ZFHKF-1

Class: Amino-acid degradation. Proteins placed by automatic annotation (unreviewed entries).

Sub-pathway: L-kynurenine from L-tryptophan
Step 1 of 2: tryptophan 2,3-dioxygenase (EC 1.13.11.11). Genes: kynA (A374_06416, I8J376)
  L-tryptophan + O2 = N-formyl-L-kynurenine [RHEA:24536]
Step 2 of 2: arylformamidase (EC 3.5.1.9). Genes: kynB (A374_10293, I8UFM8)
  N-formyl-L-kynurenine + H2O = L-kynurenine + formate + H(+) [RHEA:13009]
